# Valine, leucine and isoleucine biosynthesis - Methanoregula sp. SKADARSKE-2
KEGG pathway mesk00290
Organism: Methanoregula sp. SKADARSKE-2 (Prokaryotes > Archaea > Methanobacteriota > Methanoregula)
Derived from the reference map by orthology, which does not show that the pathway is active here.
Only part of this genome's gene assignments is listed here.
Class: Metabolism > Amino acid metabolism

Reactions:
- 3-Methyl-2-oxobutanoic acid + Acetyl-CoA => alpha-Isopropylmalate. alpha-Isopropylmalate + CoA <=> Acetyl-CoA + 3-Methyl-2-oxobutanoic acid + H2O (R01213, EC 2.3.3.13). Catalysed by 2-isopropylmalate synthase: METHP_01296.
